UDP-alpha-D-glucuronate biosynthesis in Prochlorococcus marinus str. MIT 9313

Class: Nucleotide-sugar biosynthesis. Proteins placed by automatic annotation (unreviewed entries).

Sub-pathway: UDP-alpha-D-glucuronate from UDP-alpha-D-glucose
Step 1 of 1: UDP-glucose 6-dehydrogenase (EC 1.1.1.22). Genes: ugd (PMT_1904, Q7V4P4)
  UDP-alpha-D-glucose + 2 NAD(+) + H2O = UDP-alpha-D-glucuronate + 2 NADH + 3 H(+) [RHEA:23596]
